Organism: Fluviispira multicolorata. Proteins placed by automatic annotation (unreviewed entries).

Sub-pathway: L-homocysteine from S-adenosyl-L-homocysteine
Step 1 of 1: adenosylhomocysteinase (EC 3.13.2.1). Genes: ahcY (GCL57_08965, A0A833N5T5)
  S-adenosyl-L-homocysteine + H2O = L-homocysteine + adenosine [RHEA:21708]

Pathway: L-homocysteine biosynthesis (amino-acid biosynthesis) in Fluviispira multicolorata.
